EMBL GEMs Castellaniella caeni NBRC 101664: Exchange and demand reactions
Organism: Castellaniella caeni NBRC 101664
155 reactions.

Boundary reactions, extracellular space, both ways: D-Glucose; H2O; H+; 2-Phosphoglycolate; 3,4-Dihydroxybenzoate; L-Leucine; 3 Hydroxyphenylacetic acid; 3-Methylbutanoic acid; 3-Oxoadipate; 4-Hydroxybenzoate; L-Alanine; Chloride; Acetaldehyde; Acetate; Phosphate; O-Acetyl-L-serine; Adenosine; Inosine; Ammonium; Adenine; 2-Oxoglutarate; L-Malate; D-Alanine; L-Glutamine; Glycine; L-Serine; L-Threonine; L-Arginine; Allantoin; Fe3+; L-Lysine; Ornithine; L-Aspartate; L-Phenylalanine; Arsenite; Arsenate; Potassium; L-Proline; Methanol; Butanesulfonate; Butyrate (n-C4:0); Benzoate; Calcium; 1,5-Diaminopentane; Citrate; Magnesium; Mn2+; Co2+; Zinc; Succinate; Formate; Cold adapted KDO(2)-lipid (A); Oxalate; CO2; Cytosine; Cu2+; Cu+; O2; L-Glutamate; Deoxyadenosine; Decanoate (n-C10:0); Dodecanoate (n-C12:0); D-Lactate; D-Serine; Phosphoethanolamine KDO(2)-lipid (A); Hexadecanoate (n-C16:0); Hexadecenoate (n-C16:1); Octadecanoate (n-C18:0); Octadecenoate (n-C18:1); Tetradecanoate (n-C14:0); Ethanolamine; Ethanol; H2; Fe2+; Enterochelin; Fe-enterobactin; Folate; D-Fructose; Fumarate; Sn-Glycero-3-phosphocholine; Sn-Glycero-3-phospho-1-inositol; Glycerophosphoserine; D-Gluconate; D-Glucuronate; Glycerol 3-phosphate; Glycine betaine; Glycerol 2-phosphate; Glycolate; Glycerol; 4-Amino-4-deoxy-L-arabinose modified core oligosaccharide lipid A (G. metallireducens, variant 1); Guanosine; Guanine; Hydrogen sulfide; 3-hydroxycinnamic acid; Hexanesulfonate; L-Histidine; 4-Hydroxyphenylacetate; Hypoxanthine; Hexanoate (n-C6:0); Taurine; Isocitrate; L-Isoleucine; Indole; KDO(2)-lipid IV(A); L-Lactate; D-Malate; Maltoheptaose; D-Mannose; L-Methionine; Molybdate; Methanesulfonate; Nitrous oxide; Nitrite; Nitrate; Nitric oxide; Oxaloacetate; Undecaprenyl diphosphate galactose-rhamnose-mannose-abequose-acetyl; Octanoate (n-C8:0); Orotate; Phenylacetic acid; Propionate (n-C3:0); L-Prolinylglycine; Putrescine; Pyridoxine; Pyruvate; Sulfate; Urate; L-Tryptophan; L-Tyrosine; L-Valine; Spermidine; Urea; D-Ribose; Salmochelin-S4-Fe-III; Salmochelin-S4; Shikimate; Sulfite; Sulfur; Sulfoacetate; Thiamin; Toluene; Trehalose; Thiosulfate; Tetradecenoate (n-C14:1); Uracil; Xanthine; Xanthosine.
Boundary reactions, cytosol, leaves the system: 2-Octaprenyl-6-hydroxyphenol; P-Cresol; 4-Hydroxy-benzyl alcohol; 5'-deoxyribose; Bis-molybdopterin guanine dinucleotide; Heme O; Lipoate (protein bound); Siroheme.